Pathway: RNA degradation - Yersinia enterocolitica FORC_002
KEGG pathway yef03018
Organism: Yersinia enterocolitica FORC_002 (Prokaryotes > Bacteria > Enterobacteria > Yersinia)
Genes are placed on KEGG's reference pathway by orthology. The organism may not use every step.
Class: Genetic Information Processing > Folding, sorting and degradation

Genes:
* FORC2_0832: RNA pyrophosphohydrolase [K08311; EC 3.6.1.-]
* FORC2_1659: ribonuclease E [K08300; EC 3.1.26.12]
* FORC2_3932: ATP-dependent RNA helicase RhlB [K03732; EC 5.6.2.7]
* FORC2_3352: enolase [K01689; EC 4.2.1.11]
* FORC2_3648: polynucleotide phosphorylase/polyadenylase [K00962; EC 2.7.7.8]
* FORC2_2869: ATP-dependent RNA helicase RhlE [K11927; EC 5.6.2.7]
* FORC2_3701: exoribonuclease R [K12573; EC 3.1.13.1]
* FORC2_3646: DEAD/DEAH box helicase [K05592; EC 5.6.2.7]
* FORC2_3897: ATP-dependent DNA helicase RecQ [K03654; EC 5.6.2.4]
* FORC2_3930: transcription termination factor Rho [K03628]
* FORC2_4009: 6-phosphofructokinase [K00850; EC 2.7.1.11]
* FORC2_3486: molecular chaperone DnaK [K04043]
* FORC2_3731: molecular chaperone GroEL [K04077; EC 5.6.1.7]
* FORC2_3708: RNA-binding protein Hfq [K03666]
* FORC2_1131: polyphosphate kinase [K00937; EC 2.7.4.1]
* FORC2_3375: poly(A) polymerase I [K00970; EC 2.7.7.19]
